Solute transport > carrier-mediated transport > MFS superfamily
Citrus clementina, MapMan bin assignment (PLAZA 5.0)

Identifier: 24.2.2
Parent bin: Solute transport > carrier-mediated transport
Child terms with annotated genes: Solute transport > carrier-mediated transport > MFS superfamily > SP family (53); Solute transport > carrier-mediated transport > MFS superfamily > nitrate transporter (NRT2) (6); Solute transport > carrier-mediated transport > MFS superfamily > N-acetylglucosamine transporter (NGT) (2); Solute transport > carrier-mediated transport > MFS superfamily > organic anion transporter (OATP) (2); Solute transport > carrier-mediated transport > MFS superfamily > iron-regulated metal cation transporter (FPN) (2); Solute transport > carrier-mediated transport > MFS superfamily > ATP:ADP antiporter (NTT) (1); Solute transport > carrier-mediated transport > MFS superfamily > molybdate anion transporter (MOT2) (3); Solute transport > carrier-mediated transport > MFS superfamily > anion transporter (Fabaceae-N70) (19); Solute transport > carrier-mediated transport > MFS superfamily > solute transporter (UNE2) (5); Solute transport > carrier-mediated transport > MFS superfamily > DHA-1 family (7); Solute transport > carrier-mediated transport > MFS superfamily > OCT family (11); Solute transport > carrier-mediated transport > MFS superfamily > sugar transporter (SUT/SUC) (3); Solute transport > carrier-mediated transport > MFS superfamily > small solute transporter (BT1) (7); Solute transport > carrier-mediated transport > MFS superfamily > phosphate transporter (PHT1) (7); Solute transport > carrier-mediated transport > MFS superfamily > phosphate transporter (PHT4) (6); Solute transport > carrier-mediated transport > MFS superfamily > organic phosphate/glycerol-3-phosphate permease (G3P) (3); Solute transport > carrier-mediated transport > MFS superfamily > anion transporter (NRT1/PTR) (67)

Solute transport > carrier-mediated transport > MFS superfamily > SP family (53):
Ciclev10006610m.g, Ciclev10006632m.g, Ciclev10007139m.g, LOC18031297, LOC18031330, LOC18031513, LOC18031518, LOC18031519, LOC18031593, LOC18031596, LOC18031648, LOC18031790, LOC18031918, LOC18032006, LOC18032153, LOC18032180, LOC18032331, LOC18033736, LOC18033863, LOC18033968, LOC18034235, LOC18034377, LOC18035010, LOC18035365, LOC18035593,
LOC18036954, LOC18037127, LOC18037579, LOC18038790, LOC18038796, LOC18040494, LOC18040495, LOC18040562, LOC18040641, LOC18041066, LOC18041688, LOC18042925, LOC18043829, LOC18046354, LOC18046355, LOC18046357, LOC18046841, LOC18049750, LOC18050941, LOC18051001, LOC18051863, LOC18052160, LOC18053333, LOC18054312, LOC18055894,
LOC18055895, LOC18055947, LOC18055965

Solute transport > carrier-mediated transport > MFS superfamily > nitrate transporter (NRT2) (6):
LOC18035397, LOC18050888, LOC18044853, LOC18034003, LOC18033606, LOC18039096

Solute transport > carrier-mediated transport > MFS superfamily > N-acetylglucosamine transporter (NGT) (2):
LOC18046979, LOC18048427

Solute transport > carrier-mediated transport > MFS superfamily > organic anion transporter (OATP) (2):
- LOC18034326 (probable sphingolipid transporter spinster homolog 2)
- LOC18037169 (probable sphingolipid transporter spinster homolog 2)

Solute transport > carrier-mediated transport > MFS superfamily > iron-regulated metal cation transporter (FPN) (2):
- LOC18039557 (solute carrier family 40 member 2)
- LOC18042388 (solute carrier family 40 member 3, chloroplastic)

Solute transport > carrier-mediated transport > MFS superfamily > ATP:ADP antiporter (NTT) (1):
- LOC18037760 (plastidic ATP/ADP-transporter)

Solute transport > carrier-mediated transport > MFS superfamily > molybdate anion transporter (MOT2) (3):
- LOC18048390 (molybdate-anion transporter)
- LOC18047550 (molybdate-anion transporter)
- LOC18035826 (uncharacterized LOC18035826)

Solute transport > carrier-mediated transport > MFS superfamily > anion transporter (Fabaceae-N70) (19):
- Ciclev10033479m.g
- LOC18033826 (protein NUCLEAR FUSION DEFECTIVE 4)
- LOC18033870 (protein NUCLEAR FUSION DEFECTIVE 4)
- LOC18035912 (protein NUCLEAR FUSION DEFECTIVE 4)
- LOC18036438 (protein NUCLEAR FUSION DEFECTIVE 4)
- LOC18038146 (uncharacterized LOC18038146)
- LOC18039039 (uncharacterized LOC18039039)
- LOC18041004 (protein NUCLEAR FUSION DEFECTIVE 4)
- LOC18041096 (protein NUCLEAR FUSION DEFECTIVE 4)
- LOC18043287 (protein NUCLEAR FUSION DEFECTIVE 4)
- LOC18044288 (protein NUCLEAR FUSION DEFECTIVE 4)
- LOC18044289 (protein NUCLEAR FUSION DEFECTIVE 4)
- LOC18045145 (protein NUCLEAR FUSION DEFECTIVE 4)
- LOC18045391 (protein NUCLEAR FUSION DEFECTIVE 4)
- LOC18048602 (protein NUCLEAR FUSION DEFECTIVE 4)
- LOC18048603 (protein NUCLEAR FUSION DEFECTIVE 4)
- LOC18048604 (protein NUCLEAR FUSION DEFECTIVE 4)
- LOC18052996 (protein NUCLEAR FUSION DEFECTIVE 4)
- LOC18055515 (protein NUCLEAR FUSION DEFECTIVE 4)

Solute transport > carrier-mediated transport > MFS superfamily > solute transporter (UNE2) (5):
LOC18037281 LOC18037235 LOC18037403 LOC18037222 LOC18041084

Solute transport > carrier-mediated transport > MFS superfamily > DHA-1 family (7):
- Ciclev10003550m.g
- LOC18035498 (hippocampus abundant transcript-like protein 1)
- LOC18041709 (hippocampus abundant transcript-like protein 1)
- LOC18041888 (protein ZINC INDUCED FACILITATOR-LIKE 1)
- LOC18044929 (hippocampus abundant transcript-like protein 1)
- LOC18048917 (SPX domain-containing membrane protein At4g22990)
- LOC18049972 (SPX domain-containing membrane protein At4g22990)

Solute transport > carrier-mediated transport > MFS superfamily > OCT family (11):
LOC18031904 LOC18055864 LOC18045897 LOC18034813 LOC18055865 LOC18055869 LOC112098465 LOC18055867 LOC18055868 LOC18055866 LOC18054579

Solute transport > carrier-mediated transport > MFS superfamily > sugar transporter (SUT/SUC) (3):
- LOC18041669 (sucrose transport protein SUC4)
- LOC18042599 (putative sucrose transport protein SUC6)
- LOC18043906 (sucrose transport protein SUC3)

Solute transport > carrier-mediated transport > MFS superfamily > small solute transporter (BT1) (7):
LOC18031312, LOC18032671, LOC18044584, LOC18054266, LOC18054269, LOC18054270, LOC18054446

Solute transport > carrier-mediated transport > MFS superfamily > phosphate transporter (PHT1) (7):
LOC18033108, LOC18042637, LOC18032760, LOC18033159, LOC18044872, LOC18046780, LOC18034314

Solute transport > carrier-mediated transport > MFS superfamily > phosphate transporter (PHT4) (6):
LOC18034364, LOC18034578, LOC18034617, LOC18038968, LOC18045889, LOC18055807

Solute transport > carrier-mediated transport > MFS superfamily > organic phosphate/glycerol-3-phosphate permease (G3P) (3):
LOC18033065, LOC18048714, LOC18054661

Solute transport > carrier-mediated transport > MFS superfamily > anion transporter (NRT1/PTR) (67):
Ciclev10003928m.g, Ciclev10003930m.g, Ciclev10006425m.g, Ciclev10006436m.g, Ciclev10006647m.g, Ciclev10006858m.g, Ciclev10010188m.g, Ciclev10013337m.g, Ciclev10017858m.g, Ciclev10030110m.g, LOC18031923, LOC18032229, LOC18032684, LOC18032783, LOC18032832, LOC18033076, LOC18033340, LOC18033601, LOC18034234, LOC18034616, LOC18034798, LOC18034846, LOC18035320, LOC18035607, LOC18037303,
LOC18037903, LOC18037985, LOC18038015, LOC18038303, LOC18038756, LOC18038901, LOC18039890, LOC18040535, LOC18041306, LOC18041780, LOC18041883, LOC18042363, LOC18042921, LOC18043313, LOC18044121, LOC18044406, LOC18044407, LOC18044465, LOC18044467, LOC18044714, LOC18044968, LOC18045169, LOC18047221, LOC18047419, LOC18047427,
LOC18047770, LOC18047774, LOC18047775, LOC18047776, LOC18047888, LOC18049742, LOC18050285, LOC18050937, LOC18051495, LOC18052538, LOC18053016, LOC18054780, LOC18055332, LOC18055333, LOC18055695, LOC18055970, LOC18055971
